Pathway: Chloroalkane and chloroalkene degradation - Bifidobacterium indicum
KEGG pathway bii00625
Organism: Bifidobacterium indicum (Prokaryotes > Bacteria > Actinomycetota > Bifidobacterium)
The steps and any description are KEGG's general ones. This genome's genes are matched to them by orthology.
Class: Metabolism > Xenobiotics biodegradation and metabolism

Reactions:
  Chloroacetic acid => Glycolate. Chloroacetic acid + H2O <=> Glycolate + Hydrochloric acid (R05287, EC 3.8.1.2). Catalysed by 2-haloacid dehalogenase: BINDI_0884.
  trans-3-Chloro-2-propene-1-ol => trans-3-Chloroallyl aldehyde. trans-3-Chloro-2-propene-1-ol + NAD+ <=> trans-3-Chloroallyl aldehyde + NADH + H+ (R05233, EC 1.1.1.1). Catalysed by S-(hydroxymethyl)glutathione dehydrogenase / alcohol dehydrogenase: BINDI_0308; acetaldehyde dehydrogenase / alcohol dehydrogenase: BINDI_1102.
  cis-3-Chloro-2-propene-1-ol => cis-3-Chloroallyl aldehyde. cis-3-Chloro-2-propene-1-ol + NAD+ <=> cis-3-Chloroallyl aldehyde + NADH + H+ (R05234, EC 1.1.1.1). Catalysed by S-(hydroxymethyl)glutathione dehydrogenase / alcohol dehydrogenase: BINDI_0308; acetaldehyde dehydrogenase / alcohol dehydrogenase: BINDI_1102.
